UMP biosynthesis via de novo pathway in Natrinema pallidum

Class: Pyrimidine metabolism. Proteins placed by automatic annotation (unreviewed entries).

Sub-pathway: (S)-dihydroorotate from bicarbonate
Step 1 of 3: carbamoyl-phosphate synthase (glutamine-hydrolyzing) (EC 6.3.5.5); glutaminase (EC 3.5.1.2). Genes: carA (FGF80_09270, A0A4P9TFF3)
  hydrogencarbonate + L-glutamine + 2 ATP + H2O = carbamoyl phosphate + L-glutamate + 2 ADP + phosphate + 2 H(+) [RHEA:18633]
  L-glutamine + H2O = L-glutamate + NH4(+) [RHEA:15889]
Step 1 of 3: carbamoyl-phosphate synthase (glutamine-hydrolyzing) (EC 6.3.5.5); carbamoyl-phosphate synthase (ammonia) (EC 6.3.4.16). Genes: carB (FGF80_07580, A0A4V1IEY4)
  hydrogencarbonate + L-glutamine + 2 ATP + H2O = carbamoyl phosphate + L-glutamate + 2 ADP + phosphate + 2 H(+) [RHEA:18633]
  hydrogencarbonate + NH4(+) + 2 ATP = carbamoyl phosphate + 2 ADP + phosphate + 2 H(+) [RHEA:18029]
Step 2 of 3: aspartate carbamoyltransferase (EC 2.1.3.2). Genes: pyrB (FGF80_11550, A0A4P9TG61)
  carbamoyl phosphate + L-aspartate = N-carbamoyl-L-aspartate + phosphate + H(+) [RHEA:20013]
Step 3 of 3: dihydroorotase (EC 3.5.2.3). Genes: allB (FGF80_04260, A0A4P9TCR6)
  (S)-dihydroorotate + H2O = N-carbamoyl-L-aspartate + H(+) [RHEA:24296]

Sub-pathway: orotate from (S)-dihydroorotate (quinone route)
Step 1 of 1: dihydroorotate dehydrogenase (quinone) (EC 1.3.5.2). Genes: pyrD (FGF80_04205, A0A4P9TCQ6)
  (S)-dihydroorotate + a quinone = orotate + a quinol [RHEA:30187]

Sub-pathway: UMP from orotate
Step 1 of 2: orotate phosphoribosyltransferase (EC 2.4.2.10). Genes: pyrE (FGF80_06775, A0A4P9TFP8)
  orotidine 5'-phosphate + diphosphate = orotate + 5-phospho-alpha-D-ribose 1-diphosphate [RHEA:10380]
Step 2 of 2: orotidine-5'-phosphate decarboxylase (EC 4.1.1.23). Genes: pyrF (FGF80_06425, A0A4P9TDS3)
  orotidine 5'-phosphate + H(+) = UMP + CO2 [RHEA:11596]
